MapMan bin: RNA processing > RNA modification > tRNA methylation > TRM8-TRM82 tRNA guanosine-methyltransferase complex > component TRM8
Species: Ceratophyllum demersum
Database: MapMan bin assignment (PLAZA 5.0)
Identifier: 16.5.7.3.1
Parent bin: RNA processing > RNA modification > tRNA methylation > TRM8-TRM82 tRNA guanosine-methyltransferase complex

Genes assigned to this bin (1):
- CDE05G2856
